# Secondary metabolism > phenolics > p-coumaroyl-CoA biosynthesis > phenylalanine ammonia lyase activity > substrate adaptor of regulatory SCF ubiquitin ligase (KFB-PAL)

Organism: Erigeron canadensis
Source: MapMan bin assignment (PLAZA 5.0)

Genes assigned to this bin (3):
- ECA232G1581
- ECA238G2542
- ECA248G0110

Identifier: 9.2.1.1.2
Parent bin: Secondary metabolism > phenolics > p-coumaroyl-CoA biosynthesis > phenylalanine ammonia lyase activity
